Antifolate resistance - Ovis canadensis (bighorn sheep)
KEGG pathway ocan01523
Organism: Ovis canadensis (bighorn sheep) (Eukaryotes > Animals > Mammals > Artiodactyla)
Derived from the reference map by orthology, which does not show that the pathway is active here.
Only part of this genome's gene assignments is listed here.
Class: Human Diseases > Drug resistance: antineoplastic

Since the 1940s, antifolates have played a pivotal role in drug treatment of malignant, microbial, parasitic and chronic inflammatory diseases. The molecular basis of the anti-proliferative activity of antifolates relies on inhibition of key enzymes in folate metabolism, which results in disruption of purine and thymidylate biosynthesis, inhibition of DNA replication and cell death. The anti-inflammatory properties of antifolate have been most strongly related to its ability to block the release of pro-inflammatory cytokines such as tumour necrosis factor (TNF)-alpha or interleukin (IL)-1beta. Cells may develop resistance to an antifolate drug by virtue of impaired drug transport into cells, augmented drug export, impaired activation of antifolates through polyglutamylation, augmented hydrolysis of antifolate polyglutamates, increased expression and mutation of target enzymes, and the augmentation of cellular tetrahydrofolate-cofactor pools in cells.

Interactions and regulation (reference wiring, genes placed by orthology):
Talotrexin ammonium (USAN) inhibits DHFR.
Trimetrexate (USAN/INN) inhibits DHFR.
CHUK/IKBKB/IKBKG indirectly activates NFKB1/RELA.
NFKB1/RELA induces expression of TNF, IL1B and IL6.

Genes:
DHFR (138440479): dihydrofolate reductase [K00287; EC 1.5.1.3]
ATIC (138432869): phosphoribosylaminoimidazolecarboxamide formyltransferase / IMP cyclohydrolase [K00602; EC 2.1.2.3, 3.5.4.10]
GGH (138445786): gamma-glutamyl hydrolase [K01307; EC 3.4.19.9]
NFKB1 (138442363): nuclear factor NF-kappa-B p105 subunit [K02580]
TNF (138425411): tumor necrosis factor superfamily, member 2 [K03156]
CHUK (138427568): inhibitor of nuclear factor kappa-B kinase subunit alpha [K04467; EC 2.7.11.10]
IL1B (138435556): interleukin 1 beta [K04519]
RELA (138427043): transcription factor p65 [K04735]
IL6 (138439207): interleukin 6 [K05405]
ABCC1 (138428909): ATP-binding cassette, subfamily C (CFTR/MRP), member 1 [K05665; EC 7.6.2.3]
ABCC3 (138415047): ATP-binding cassette, subfamily C (CFTR/MRP), member 3 [K05667]
ABCC5 (138435207): ATP-binding cassette, subfamily C (CFTR/MRP), member 5 [K05668]
IKBKB (138430744): inhibitor of nuclear factor kappa-B kinase subunit beta [K07209; EC 2.7.11.10]
IKBKG (138930348): inhibitor of nuclear factor kappa-B kinase subunit gamma [K07210]
GART (138418065): phosphoribosylamine--glycine ligase / phosphoribosylglycinamide formyltransferase / phosphoribosylformylglycinamidine cyclo-ligase [K11787; EC 6.3.4.13, 2.1.2.2, 6.3.3.1]
SLC19A1 (138427367): solute carrier family 19 (folate transporter), member 1 [K14609]
SLC46A1 (138447290): MFS transporter, PCFT/HCP family, solute carrier family 46 (folate transporter), member 1 [K14613]
MTHFR (138416052): methylenetetrahydrofolate reductase (NADPH) [K25004; EC 1.5.1.53]
